AMP biosynthesis via de novo pathway in Rhizobium vallis

Class: Purine metabolism. Proteins placed by automatic annotation (unreviewed entries).

Sub-pathway: AMP from IMP
Step 1 of 2: adenylosuccinate synthase (EC 6.3.4.4). Genes: purA (EFQ99_23625, A0A432PG54)
  IMP + L-aspartate + GTP = N(6)-(1,2-dicarboxyethyl)-AMP + GDP + phosphate + 2 H(+) [RHEA:15753]
Step 2 of 2: adenylosuccinate lyase (EC 4.3.2.2). Genes: EFQ99_12395 (A0A432PND6)
  (2S)-2-[5-amino-1-(5-phospho-beta-D-ribosyl)imidazole-4-carboxamido]succinate = 5-amino-1-(5-phospho-beta-D-ribosyl)imidazole-4-carboxamide + fumarate [RHEA:23920]
  N(6)-(1,2-dicarboxyethyl)-AMP = fumarate + AMP [RHEA:16853]
